Porphyrin metabolism - Pseudomonas poae
KEGG pathway ppz00860
Organism: Pseudomonas poae (Prokaryotes > Bacteria > other Gammaproteobacteria > Pseudomonas)
Projected from a reference pathway through KEGG orthologs, so not all of it need apply to this organism.
Class: Metabolism > Metabolism of cofactors and vitamins

[Heme biosynthesis, plants and bacteria, glutamate => heme (module M00121, complete in this genome)]
Step 1: L-Glutamate => L-Glutamyl-tRNA(Glu). tRNA(Glu) + L-Glutamate + ATP <=> L-Glutamyl-tRNA(Glu) + Diphosphate + AMP (R05578, EC 6.1.1.17). Catalysed by glutamyl-tRNA synthetase: gltX (H045_12255).
Step 2: L-Glutamyl-tRNA(Glu) => (S)-4-Amino-5-oxopentanoate. L-Glutamyl-tRNA(Glu) + NADPH + H+ <=> (S)-4-Amino-5-oxopentanoate + tRNA(Glu) + NADP+ (R04109, EC 1.2.1.70). Catalysed by glutamyl-tRNA reductase: hemA (H045_00510).
Step 3: (S)-4-Amino-5-oxopentanoate => 5-Aminolevulinate. 5-Aminolevulinate <=> (S)-4-Amino-5-oxopentanoate (R02272, EC 5.4.3.8). Catalysed by glutamate-1-semialdehyde 2,1-aminomutase: H045_07905, H045_17395.
Step 4: 5-Aminolevulinate => Porphobilinogen. 2 5-Aminolevulinate <=> Porphobilinogen + 2 H2O (R00036, EC 4.2.1.24). Catalysed by porphobilinogen synthase: H045_06245, H045_19895.
Step 5: Porphobilinogen => Hydroxymethylbilane. 4 Porphobilinogen + H2O <=> Hydroxymethylbilane + 4 Ammonia (R00084, EC 2.5.1.61). Catalysed by hydroxymethylbilane synthase: hemC (H045_19975).
Step 6: Hydroxymethylbilane => Uroporphyrinogen III. Hydroxymethylbilane <=> Uroporphyrinogen III + H2O (R03165, EC 4.2.1.75). Catalysed by uroporphyrinogen-III synthase: H045_19970.
Step 7: Uroporphyrinogen III => Coproporphyrinogen III. Uroporphyrinogen III <=> Coproporphyrinogen III + 4 CO2 (R03197, EC 4.1.1.37). Catalysed by uroporphyrinogen decarboxylase: hemE (H045_22960).
Step 8: Coproporphyrinogen III => Protoporphyrinogen IX. Coproporphyrinogen III + Oxygen <=> Protoporphyrinogen IX + 2 CO2 + 2 H2O (R03220, EC 1.3.3.3). Catalysed by coproporphyrinogen III oxidase: H045_21230. Alternatively: Coproporphyrinogen III + 2 S-Adenosyl-L-methionine <=> Protoporphyrinogen IX + 2 CO2 + 2 L-Methionine + 2 5'-Deoxyadenosine (R06895, EC 1.3.98.3). Catalysed by oxygen-independent coproporphyrinogen III oxidase: H045_13680.
Step 9: Protoporphyrinogen IX => Protoporphyrin. Protoporphyrinogen IX + 3 Acceptor <=> Protoporphyrin + 3 Reduced acceptor (R12605, EC 1.3.99.-). Catalysed by protoporphyrinogen IX oxidase: H045_18125.
Step 10: Protoporphyrin => Heme. Protoporphyrin + Fe2+ <=> Heme + 2 H+ (R00310, EC 4.98.1.1). Catalysed by protoporphyrin/coproporphyrin ferrochelatase: hemH (H045_00605).

[Cobalamin biosynthesis, cobyrinate a,c-diamide => cobalamin (module M00122, complete in this genome)]
Step 1: Cob(II)yrinate a,c diamide => Adenosyl cobyrinate a,c diamide. 2 ATP + 2 Cob(II)yrinate a,c diamide + [Reduced NADPH---hemoprotein reductase] <=> 2 Triphosphate + 2 Adenosyl cobyrinate a,c diamide + [Oxidized NADPH---hemoprotein reductase] (R12184, EC 2.5.1.17). Catalysed by cob(I)alamin adenosyltransferase: H045_15525; cob(I)alamin adenosyltransferase: H045_13375.
Step 2: Adenosyl cobyrinate a,c diamide => Adenosyl cobyrinate hexaamide. Adenosyl cobyrinate a,c diamide + 4 L-Glutamine + 4 ATP + 4 H2O <=> Adenosyl cobyrinate hexaamide + 4 L-Glutamate + 4 Orthophosphate + 4 ADP (R05225, EC 6.3.5.10). Catalysed by adenosylcobyric acid synthase: H045_13350.
Step 3: Adenosyl cobyrinate hexaamide => Adenosyl cobinamide. ATP + Adenosyl cobyrinate hexaamide + (R)-1-Aminopropan-2-ol <=> ADP + Orthophosphate + Adenosyl cobinamide (R07302, EC 6.3.1.10). Catalysed by cobalamin biosynthesis protein CobC: H045_13355; adenosylcobinamide-phosphate synthase: H045_13360.
Step 4: Adenosyl cobinamide => Adenosyl cobinamide phosphate. Adenosyl cobinamide + ATP <=> Adenosyl cobinamide phosphate + ADP (R05221, EC 2.7.1.156). Catalysed by adenosylcobinamide kinase / adenosylcobinamide-phosphate guanylyltransferase: cobU (H045_13345). Alternatively: Adenosyl cobinamide + GTP <=> Adenosyl cobinamide phosphate + GDP (R06558, EC 2.7.1.156). Catalysed by adenosylcobinamide kinase / adenosylcobinamide-phosphate guanylyltransferase: cobU.
- Alternative to steps 3-4: Adenosyl cobyrinate hexaamide => Adenosyl cobinamide phosphate. Adenosyl cobyrinate hexaamide + D-1-Aminopropan-2-ol O-phosphate + ATP <=> Adenosyl cobinamide phosphate + ADP + Orthophosphate (R06529, EC 6.3.1.10). Catalysed by cobalamin biosynthesis protein CobC: H045_13355; adenosylcobinamide-phosphate synthase: H045_13360.
Step 5: Adenosyl cobinamide phosphate => Adenosine-GDP-cobinamide. Adenosyl cobinamide phosphate + GTP <=> Adenosine-GDP-cobinamide + Diphosphate (R05222, EC 2.7.7.62). Catalysed by adenosylcobinamide kinase / adenosylcobinamide-phosphate guanylyltransferase: cobU.
Step 6: New starting compound: Dimethylbenzimidazole => N1-(5-Phospho-alpha-D-ribosyl)-5,6-dimethylbenzimidazole. Nicotinate D-ribonucleotide + Dimethylbenzimidazole <=> Nicotinate + N1-(5-Phospho-alpha-D-ribosyl)-5,6-dimethylbenzimidazole + H+ (R04148, EC 2.4.2.21). Catalysed by nicotinate-nucleotide--dimethylbenzimidazole phosphoribosyltransferase: cobT (H045_13340).
Step 7: N1-(5-Phospho-alpha-D-ribosyl)-5,6-dimethylbenzimidazole => alpha-Ribazole. N1-(5-Phospho-alpha-D-ribosyl)-5,6-dimethylbenzimidazole + H2O <=> alpha-Ribazole + Orthophosphate (R04594, EC 3.1.3.73). Catalysed by alpha-ribazole phosphatase: H045_13335.
Step 8: Adenosine-GDP-cobinamide + alpha-Ribazole => Cobamide coenzyme. Cobamide coenzyme + GMP <=> Adenosine-GDP-cobinamide + alpha-Ribazole (R05223, EC 2.7.8.26). Catalysed by adenosylcobinamide-GDP ribazoletransferase: cobS (H045_13330).

[Siroheme biosynthesis, glutamyl-tRNA => siroheme (module M00846, complete in this genome)]
Step 1: L-Glutamyl-tRNA(Glu) => (S)-4-Amino-5-oxopentanoate. Reaction R04109 (hemA), as in step 2 of module M00121.
Step 2: (S)-4-Amino-5-oxopentanoate => 5-Aminolevulinate. Reaction R02272 (H045_07905, H045_17395), as in step 3 of module M00121.
Step 3: 5-Aminolevulinate => Porphobilinogen. Reaction R00036 (H045_06245, H045_19895), as in step 4 of module M00121.
Step 4: Porphobilinogen => Hydroxymethylbilane. Reaction R00084 (hemC), as in step 5 of module M00121.
Step 5: Hydroxymethylbilane => Uroporphyrinogen III. Reaction R03165 (H045_19970), as in step 6 of module M00121.
Step 6: Uroporphyrinogen III => Precorrin 2. 2 S-Adenosyl-L-methionine + Uroporphyrinogen III <=> 2 S-Adenosyl-L-homocysteine + Precorrin 2 (R03194, EC 2.1.1.107). Catalysed by uroporphyrin-III C-methyltransferase / precorrin-2 dehydrogenase / sirohydrochlorin ferrochelatase: H045_11170; uroporphyrin-III C-methyltransferase: H045_13955; uroporphyrin-III C-methyltransferase: H045_19965.
Step 7: Precorrin 2 => Sirohydrochlorin. Precorrin 2 + NAD+ <=> Sirohydrochlorin + NADH + H+ (R03947, EC 1.3.1.76). Catalysed by uroporphyrin-III C-methyltransferase / precorrin-2 dehydrogenase / sirohydrochlorin ferrochelatase: H045_11170.
Step 8: Sirohydrochlorin => Siroheme. Siroheme + 2 H+ <=> Fe2+ + Sirohydrochlorin (R02864, EC 4.99.1.4). Catalysed by uroporphyrin-III C-methyltransferase / precorrin-2 dehydrogenase / sirohydrochlorin ferrochelatase: H045_11170.

[Cobalamin biosynthesis, aerobic, uroporphyrinogen III => precorrin 2 => cobyrinate a,c-diamide (module M00925, partly present)]
Step 1: Uroporphyrinogen III => Precorrin 2. Reaction R03194 (H045_11170, H045_13955, H045_19965), as in step 6 of module M00846.
Step 2: Precorrin 2 => Precorrin 3A. S-Adenosyl-L-methionine + Precorrin 2 <=> S-Adenosyl-L-homocysteine + Precorrin 3A + H+ (R03948, EC 2.1.1.130). Catalysed by precorrin-2/cobalt-factor-2 C20-methyltransferase: H045_23820.
Step 3: Precorrin 3A => Precorrin 3B. Precorrin 3A + Oxygen + NADH + H+ <=> Precorrin 3B + NAD+ + H2O (R05217, EC 1.14.13.83). Catalysed by precorrin-3B synthase: H045_23810.
Step 4: Precorrin 3B => Precorrin 4. S-Adenosyl-L-methionine + Precorrin 3B <=> S-Adenosyl-L-homocysteine + Precorrin 4 (R05180, EC 2.1.1.131). Catalysed by cobalt-precorrin 5A hydrolase / cobalt-factor III methyltransferase / precorrin-3B C17-methyltransferase: H045_23825.
Step 5: Precorrin 4 => Precorrin 5. S-Adenosyl-L-methionine + Precorrin 4 <=> S-Adenosyl-L-homocysteine + Precorrin 5 (R05181, EC 2.1.1.133). Catalysed by precorrin-4/cobalt-precorrin-4 C11-methyltransferase: H045_06990.
Step 6: Precorrin 5 => Precorrin 6X. Precorrin 6X + Acetate + S-Adenosyl-L-homocysteine <=> Precorrin 5 + S-Adenosyl-L-methionine + H2O (R05219, EC 2.1.1.152). Catalysed by precorrin-6A synthase: H045_07065.
Step 7: Precorrin 6X => Precorrin 6Y. Precorrin 6Y + NADP+ <=> Precorrin 6X + NADPH + H+ (R05150, EC 1.3.1.54). Catalysed by precorrin-6A/cobalt-precorrin-6A reductase: H045_23800.
Step 8: Precorrin 6Y => Precorrin 8X. 2 S-Adenosyl-L-methionine + Precorrin 6Y <=> 2 S-Adenosyl-L-homocysteine + Precorrin 8X + CO2 (R05149, EC 2.1.1.132). Catalysed by precorrin-6B C5,15-methyltransferase / cobalt-precorrin-6B C5,C15-methyltransferase: H045_23805.
Step 9: Precorrin 8X <=> Hydrogenobyrinate (R05177, EC 5.4.99.61). Catalysed by precorrin-8X/cobalt-precorrin-8 methylmutase: cobH (H045_23815).
Step 10: Hydrogenobyrinate => Hydrogenobyrinate a,c diamide. Hydrogenobyrinate + 2 L-Glutamine + 2 ATP + 2 H2O <=> Hydrogenobyrinate a,c diamide + 2 Orthophosphate + 2 L-Glutamate + 2 ADP (R05224, EC 6.3.5.9). Catalysed by cobyrinic acid a,c-diamide synthase: H045_13370.
Step 11: Hydrogenobyrinate a,c diamide => Cob(II)yrinate a,c diamide. Hydrogenobyrinate a,c diamide + Cobalt ion + ATP + H2O <=> Cob(II)yrinate a,c diamide + Orthophosphate + ADP + H+ (R05227, EC 6.6.1.2). Catalysed by cobaltochelatase CobN: cobN (H045_07020).

[Cobalamin biosynthesis, anaerobic, uroporphyrinogen III => sirohydrochlorin => cobyrinate a,c-diamide (module M00924, partly present)]
Step 1: Uroporphyrinogen III => Precorrin 2. Reaction R03194 (H045_11170, H045_13955, H045_19965), as in step 6 of module M00846.
Step 2: Precorrin 2 => Sirohydrochlorin. Reaction R03947 (H045_11170), as in step 7 of module M00846.
Step 3: Sirohydrochlorin => Cobalt-sirohydrochlorin. Reaction R05807. No gene is listed for this step.
Step 4: Cobalt-sirohydrochlorin => Cobalt-factor III. Cobalt-sirohydrochlorin + S-Adenosyl-L-methionine <=> Cobalt-factor III + S-Adenosyl-L-homocysteine (R05808, EC 2.1.1.151). Catalysed by precorrin-2/cobalt-factor-2 C20-methyltransferase: H045_23820.
Step 5: Cobalt-factor III => Cobalt-precorrin 4. S-Adenosyl-L-methionine + Cobalt-factor III + Reduced acceptor <=> S-Adenosyl-L-homocysteine + Cobalt-precorrin 4 + Acceptor (R11580, EC 2.1.1.272). Catalysed by cobalt-precorrin 5A hydrolase / cobalt-factor III methyltransferase / precorrin-3B C17-methyltransferase: H045_23825.
Step 6: Cobalt-precorrin 4 => Cobalt-precorrin 5A. Cobalt-precorrin 4 + S-Adenosyl-L-methionine <=> Cobalt-precorrin 5A + S-Adenosyl-L-homocysteine (R05810, EC 2.1.1.271). Catalysed by precorrin-4/cobalt-precorrin-4 C11-methyltransferase: H045_06990.
Step 7: Cobalt-precorrin 5A => Cobalt-precorrin 5B. Cobalt-precorrin 5A + H2O <=> Cobalt-precorrin 5B + Acetaldehyde (R07772, EC 3.7.1.12). Catalysed by cobalt-precorrin 5A hydrolase: H045_06995; cobalt-precorrin 5A hydrolase / cobalt-factor III methyltransferase / precorrin-3B C17-methyltransferase: H045_23825.
Step 8: Cobalt-precorrin 5B => Cobalt-precorrin 6. Reaction R07773. No gene is listed for this step.
Step 9: Cobalt-precorrin 6 => Cobalt-dihydro-precorrin 6. Cobalt-precorrin 6 + NADH + H+ <=> Cobalt-dihydro-precorrin 6 + NAD+ (R05812, EC 1.3.1.106). Catalysed by precorrin-6A/cobalt-precorrin-6A reductase: H045_23800.
Step 10: Cobalt-dihydro-precorrin 6 => Cobalt-precorrin 7. Cobalt-dihydro-precorrin 6 + S-Adenosyl-L-methionine <=> Cobalt-precorrin 7 + S-Adenosyl-L-homocysteine + CO2 (R07774, EC 2.1.1.196). Catalysed by precorrin-6B C5,15-methyltransferase / cobalt-precorrin-6B C5,C15-methyltransferase: H045_23805.
Step 11: Cobalt-precorrin 7 => Cobalt-precorrin 8. Cobalt-precorrin 7 + S-Adenosyl-L-methionine <=> Cobalt-precorrin 8 + S-Adenosyl-L-homocysteine (R07775, EC 2.1.1.289). Catalysed by precorrin-6B C5,15-methyltransferase / cobalt-precorrin-6B C5,C15-methyltransferase: H045_23805.
Step 12: Cobalt-precorrin 8 <=> Cobyrinate (R05814, EC 5.4.99.60). Catalysed by precorrin-8X/cobalt-precorrin-8 methylmutase: cobH.
Step 13: Cobyrinate => Cob(II)yrinate a,c diamide. Cobyrinate + 2 L-Glutamine + 2 ATP + 2 H2O <=> Cob(II)yrinate a,c diamide + 2 L-Glutamate + 2 ADP + 2 Orthophosphate (R05815, EC 6.3.5.11). Catalysed by cobyrinic acid a,c-diamide synthase: H045_13370.

[Further reactions]
- Coproporphyrin III => Fe-coproporphyrin III. Fe-coproporphyrin III + 2 H+ <=> Coproporphyrin III + Fe2+ (R11329, EC 4.99.1.9). Catalysed by protoporphyrin/coproporphyrin ferrochelatase: hemH.
- Cob(I)yrinate a,c diamide => Adenosyl cobyrinate a,c diamide. Cob(I)yrinate a,c diamide + ATP <=> Adenosyl cobyrinate a,c diamide + Triphosphate (R05220, EC 2.5.1.17). Catalysed by cob(I)alamin adenosyltransferase: H045_15525; cob(I)alamin adenosyltransferase: H045_13375.
- Uroporphyrinogen I => Coproporphyrinogen I. Uroporphyrinogen I <=> Coproporphyrinogen I + 4 CO2 (R04972, EC 4.1.1.37). Catalysed by uroporphyrinogen decarboxylase: hemE.
- Protoporphyrin => Magnesium protoporphyrin. ATP + Protoporphyrin + Magnesium cation + H2O <=> ADP + Orthophosphate + Magnesium protoporphyrin + 2 H+ (R03877, EC 6.6.1.1). Catalysed by magnesium chelatase subunit I: H045_07025.
- Fe2+ => Fe3+. Oxygen + 4 Fe2+ + 4 H+ <=> 4 Fe3+ + 2 H2O (R00078, EC 1.16.3.1). Catalysed by bacterioferritin: H045_02640, H045_17880, H045_23670.
- Heme => Heme O. Heme + H2O + trans,trans-Farnesyl diphosphate <=> Heme O + Diphosphate (R07411, EC 2.5.1.141). Catalysed by heme o synthase: H045_16365.
- Heme => Biliverdin-IX-delta + Fe2+. Heme + 3 Reduced acceptor + 3 Oxygen <=> Biliverdin-IX-delta + CO + Fe2+ + 3 Acceptor + 3 H2O (R11816, EC 1.14.99.58). Catalysed by heme oxygenase (biliverdin-IX-beta and delta-forming): H045_15710; heme oxygenase (biliverdin-IX-beta and delta-forming): H045_15785.
- Heme => Biliverdin-IX-beta + Fe2+. Heme + 3 Reduced acceptor + 3 Oxygen <=> Biliverdin-IX-beta + CO + Fe2+ + 3 Acceptor + 3 H2O (R11817, EC 1.14.99.58). Catalysed by heme oxygenase (biliverdin-IX-beta and delta-forming): H045_15710; heme oxygenase (biliverdin-IX-beta and delta-forming): H045_15785.
- Cob(I)alamin => Cobamide coenzyme. ATP + Cob(I)alamin <=> Triphosphate + Cobamide coenzyme (R01492, EC 2.5.1.17). Catalysed by cob(I)alamin adenosyltransferase: H045_15525; cob(I)alamin adenosyltransferase: H045_13375.
- Cobinamide => Adenosyl cobinamide. ATP + Cobinamide <=> Triphosphate + Adenosyl cobinamide (R07268, EC 2.5.1.17). Catalysed by cob(I)alamin adenosyltransferase: H045_15525; cob(I)alamin adenosyltransferase: H045_13375.

[Modules complete in this genome]
- Heme biosynthesis, plants and bacteria, glutamate => heme (M00121)
- Cobalamin biosynthesis, cobyrinate a,c-diamide => cobalamin (M00122)
- Siroheme biosynthesis, glutamyl-tRNA => siroheme (M00846)
